A KEGG organism pathway
Organism: Oceanimonas sp. GK1 (Prokaryotes > Bacteria > other Gammaproteobacteria > Oceanimonas)
The steps and any description are KEGG's general ones. This genome's genes are matched to them by orthology.

[Reactions]
* Phenylpyruvate <=> L-Phenylalanine. L-Phenylalanine + 2-Oxoglutarate <=> Phenylpyruvate + L-Glutamate (R00694, EC 2.6.1.57, 2.6.1.9). Catalysed by histidinol-phosphate aminotransferase: GU3_10005, GU3_11280; aromatic-amino-acid transaminase: GU3_10435.
* D-Phenylalanine => Phenylpyruvate. D-Phenylalanine + H2O + Quinone <=> Phenylpyruvate + Ammonia + Hydroquinone (R01374, EC 1.4.5.1). Catalysed by D-amino-acid dehydrogenase: GU3_09605.
* Phenylpyruvate => 2-Hydroxyphenylacetate. Phenylpyruvate + Oxygen <=> 2-Hydroxyphenylacetate + CO2 (R01372, EC 1.13.11.27). Catalysed by 4-hydroxyphenylpyruvate dioxygenase: GU3_14580.
* L-Phenylalanine => 2-Phenylacetamide. L-Phenylalanine + Oxygen <=> 2-Phenylacetamide + CO2 (R00698, EC 1.11.1.21). Catalysed by catalase-peroxidase: GU3_02315.
* L-Phenylalanine => L-Tyrosine. Tetrahydrobiopterin + L-Phenylalanine + Oxygen <=> Dihydrobiopterin + L-Tyrosine + H2O (R01795, EC 1.14.16.1). Catalysed by phenylalanine-4-hydroxylase: phhA (GU3_14495).

This pathway is Phenylalanine metabolism - Oceanimonas sp. GK1.
KEGG pathway oce00360
Class: Metabolism > Amino acid metabolism
